Organism: Ananas comosus
Source: MapMan bin assignment (PLAZA 5.0)

Genes assigned to this bin (1):
- Aco023525

MapMan bin: RNA biosynthesis > RNA polymerase II-dependent transcription > RNA polymerase-II assembly and nuclear import > nuclear import factor (RIMA)
Identifier: 15.3.1.2
Parent bin: RNA biosynthesis > RNA polymerase II-dependent transcription > RNA polymerase-II assembly and nuclear import
